Teichoic acid biosynthesis - Rhizobium tumorigenes
KEGG pathway rtu00552
Organism: Rhizobium tumorigenes (Prokaryotes > Bacteria > Alphaproteobacteria > Rhizobium)
The steps and any description are KEGG's general ones. This genome's genes are matched to them by orthology.
Class: Metabolism > Glycan biosynthesis and metabolism

Teichoic acids (TAs) are a class of cell surface glycopolymers found in the cell wall of Gram-positive bacteria. They are anionic polymers consisting of glycerol phosphate (GroP) or ribitol phosphate (RboP) repeat units linked by phosphodiester bonds. There are two types of teichoic acids: wall teichoic acid (WTA), which is attached to peptidoglycan by a disaccharide linkage unit, and lipoteichoic acid (LTA), which is attached to the plasma membrane by the Glc-DAG anchor. The repat units of both WTA and LTA may further be modified by glycosyl residues and/or D-alanine esters, generating structural variations.

## Reactions
  di-trans,poly-cis-Undecaprenyl diphosphate => di-trans,poly-cis-Undecaprenyl phosphate. di-trans,poly-cis-Undecaprenyl diphosphate + H2O <=> di-trans,poly-cis-Undecaprenyl phosphate + Orthophosphate (R05627, EC 3.6.1.27). Catalysed by undecaprenyl-diphosphatase: PR017_17115.
  N-Acetyl-alpha-D-glucosaminyl-diphospho-ditrans,octacis-undecaprenol + UDP-N-acetyl-D-mannosamine => N-Acetyl-beta-D-mannosaminyl-(1->4)-N-acetyl-alpha-D-glucosaminyl-diphospho-ditrans,octacis-undecaprenol. UDP-N-acetyl-D-mannosamine + N-Acetyl-alpha-D-glucosaminyl-diphospho-ditrans,octacis-undecaprenol <=> N-Acetyl-beta-D-mannosaminyl-(1->4)-N-acetyl-alpha-D-glucosaminyl-diphospho-ditrans,octacis-undecaprenol + UDP (R06129, EC 2.4.1.187). Catalysed by N-acetylglucosaminyldiphosphoundecaprenol N-acetyl-beta-D-mannosaminyltransferase: PR017_21545.
  UDP-N-acetyl-alpha-D-glucosamine => UDP-2-acetamido-4-dehydro-2,6-dideoxyglucose. UDP-N-acetyl-alpha-D-glucosamine <=> UDP-2-acetamido-4-dehydro-2,6-dideoxyglucose + H2O (R10266, EC 4.2.1.135). Catalysed by UDP-N-acetylglucosamine 4,6-dehydratase: PR017_16800.
